Organism: Mucilaginibacter pineti. Proteins placed by automatic annotation (unreviewed entries).

Sub-pathway: phenylpyruvate from prephenate
Step 1 of 1: prephenate dehydratase (EC 4.2.1.51). Genes: SAMN05216464_101701 (A0A1G6UMX5)
  prephenate + H(+) = 3-phenylpyruvate + CO2 + H2O [RHEA:21648]

Pathway: L-phenylalanine biosynthesis (amino-acid biosynthesis) in Mucilaginibacter pineti.
